One subsystem of Path2Models BMID000000140952, a genome-scale metabolic model of Desulfotomaculum kuznetsovii (strain DSM 6115 / VKM B-1805 / 17): 13 reactions and 29 genes.
The model assigns no subsystems; reactions are grouped by the KEGG pathway of their KEGG reaction, so a group may be only a fragment of its pathway. Arrows are two-way because the pipeline did not curate directions.

1. Acetyl-CoA:acetyl-CoA C-acetyltransferase, EC 2.3.1.16, 2.3.1.9
   CoA + acetoacetyl-CoA(4-) <-> 2 acetyl-CoA(4-)  (intracellular)
   Genes: Desku_0334 or Desku_0337 or Desku_0709 or Desku_0809 or Desku_1211 or Desku_1232 or Desku_2923
   KEGG R00238

2. Succinyl-CoA:acetyl-CoA C-acyltransferase, EC 2.3.1.-, 2.3.1.16, 2.3.1.174
   CoA + 3-oxoadipyl-CoA(5-) <-> acetyl-CoA(4-) + succinyl-CoA(5-)  (intracellular)
   Genes: Desku_0254
   KEGG R00829

3. acetaldehyde:NAD+ oxidoreductase (CoA-acetylating), EC 1.2.1.10
   H(+) + NADH(2-) + acetyl-CoA(4-) <-> CoA + acetaldehyde + NAD(+)  (intracellular)
   Genes: Desku_0616 or Desku_1273 or MetaCyc_GHV4_635_MONOMER or MetaCyc_GHV4_1303_MONOMER
   KEGG R00228

4. 4-hydroxy-2-oxopentanoate pyruvate-lyase (acetaldehyde-forming), EC 4.1.3.39
   pyruvate + acetaldehyde <-> 4-hydroxy-2-oxopentanoate  (intracellular)
   Genes: Desku_0617 or MetaCyc_GHV4_636_MONOMER
   KEGG R00750

5. R02601, EC 4.2.1.-, 4.2.1.80
   H2O + 2-Hydroxy-2,4-pentadienoate <-> 4-hydroxy-2-oxopentanoate  (intracellular)
   Genes: Desku_0615 or MetaCyc_GHV4_634_MONOMER
   KEGG R02601

6. glutaryl-CoA:(acceptor) 2,3-oxidoreductase (non-decarboxylating), EC 1.3.99.32, 1.3.99.-
   AH2 + trans-glutaconyl-CoA <-> glutaryl-CoA(5-) + an oxidized electron acceptor  (intracellular)
   Genes: Desku_2606
   KEGG R05579

7. (S)-3-Hydroxybutanoyl-CoA:NADP+ oxidoreductase, EC 1.1.1.157, 1.1.1.35
   H(+) + acetoacetyl-CoA(4-) + NADPH <-> (S)-3-hydroxybutanoyl-CoA(4-) + NADP(+)  (intracellular)
   Genes: Desku_0333 or Desku_0810 or Desku_1233 or Desku_0255
   KEGG R01976

8. (S)-3-Hydroxybutanoyl-CoA hydro-lyase, EC 4.2.1.-, 4.2.1.116, 4.2.1.17, 4.2.1.55
   H2O + crotonoyl-CoA(4-) <-> (S)-3-hydroxybutanoyl-CoA(4-)  (intracellular)
   Genes: Desku_0807 or Desku_1234 or MetaCyc_GHV4_516_MONOMER or MetaCyc_GHV4_836_MONOMER
   KEGG R03026

9. Glutaconyl-1-CoA carboxy-lyase, EC 1.3.8.6, 4.1.1.70
   H(+) + trans-glutaconyl-CoA <-> CO(2) + crotonoyl-CoA(4-)  (intracellular)
   Genes: MetaCyc_GHV4_404_MONOMER
   KEGG R03028

10. 4-Hydroxybenzoate:CoA ligase (AMP-forming), EC 6.2.1.27
   diphosphate(3-) + AMP + 4-hydroxybenzoyl-CoA(4-) <-> CoA + 4-hydroxybenzoate + ATP  (intracellular)
   Genes: MetaCyc_GHV4_2968_MONOMER
   KEGG R01300

11. benzoyl-CoA:acceptor oxidoreductase, EC 1.3.7.9
   2 H(+) + reduced ferredoxin + 4-hydroxybenzoyl-CoA(4-) <-> oxidized ferredoxin + H2O + benzoyl-CoA  (intracellular)
   KEGG R05316

12. cyclohexa-1,5-diene-1-carbonyl-CoA:ferredoxin oxidoreductase (aromatizing, ATP-forming), EC 1.3.7.8
   reduced ferredoxin + 2 H2O + benzoyl-CoA + 2 ATP <-> cyclohexa-1,5-diene-1-carbonyl-CoA(4-) + oxidized ferredoxin + 2 ADP + 2 phosphate  (intracellular)
   Genes: MetaCyc_GHV4_2158_MONOMER
   KEGG R02451

13. R03966, EC 5.3.2.-, 5.3.2.6
   (3E)-2-oxohex-3-enedioate <-> (3E)-2-oxohex-3-enedioate  (intracellular)
   Genes: Desku_0023
   KEGG R03966

Genes: Desku_0334, Desku_0337, Desku_0709, Desku_0809, Desku_1211, Desku_1232, Desku_2923, Desku_0617, MetaCyc_GHV4_636_MONOMER, Desku_0615, MetaCyc_GHV4_634_MONOMER, Desku_2606, Desku_0333, Desku_0810, Desku_1233, Desku_0255, Desku_0254, Desku_0023, Desku_0616, Desku_1273, MetaCyc_GHV4_635_MONOMER, MetaCyc_GHV4_1303_MONOMER, Desku_0807, Desku_1234, MetaCyc_GHV4_516_MONOMER, MetaCyc_GHV4_836_MONOMER, MetaCyc_GHV4_404_MONOMER, MetaCyc_GHV4_2968_MONOMER, MetaCyc_GHV4_2158_MONOMER

Subsystem: Benzoate degradation